GMP biosynthesis in Mesorhizobium loti

Class: Purine metabolism. Proteins placed by automatic annotation (unreviewed entries).

Sub-pathway: GMP from XMP (L-Gln route)
Step 1 of 1: GMP synthase (glutamine-hydrolyzing) (EC 6.3.5.2). Genes: guaA (AU467_02600, A0A124GGN2), guaA (C8D77_11053, A0A8E2W8G1)
  XMP + L-glutamine + ATP + H2O = GMP + L-glutamate + AMP + diphosphate + 2 H(+) [RHEA:11680]
